52773.3 (emmamglass/PATHGENN): Exchange and demand reactions
Organism: Schaalia meyeri
50 reactions.

Boundary reactions, extracellular, both ways: Thyminose; L-Cysteine; Folate; Nicotinamide; L-Methionine; L-Alanine; Riboflavin; Pyridoxol; PAN; Nitrate; L-Phenylalanine; Deoxycytidine; Citrulline; Thiamin; K+; Oxaloacetate; Ca2+; L-Tryptophan; Adenosine; Na+; L-Leucine; Cl-; L-Histidine; L-Proline; Trithionate; BIOT; Phosphate; Fe2+; L-Valine; Mg; Co2+; Mn2+; L-Tyrosine; D-Fructose; H2O; H+; Ubiquinol-8; Nitrite; L-Arginine; L-Asparagine; L-Aspartate; L-Glutamine; L-Glutamate; Glycine; L-Isoleucine; L-Lysine; L-Serine; L-Threonine; D-Glucose.
Boundary reactions, cytosol, leaves the system: Biomass.